Organism: Blastocystis sp. ATCC 50177/Nand II. Proteins placed by automatic annotation (unreviewed entries).

Sub-pathway: malonyl-CoA from acetyl-CoA
Step 1 of 1: biotin carboxylase (EC 6.3.4.14); acetyl-CoA carboxylase (EC 6.4.1.2). Genes: AV274_2347 (A0A196SFZ9)
  N(6)-biotinyl-L-lysyl-[protein] + hydrogencarbonate + ATP = N(6)-carboxybiotinyl-L-lysyl-[protein] + ADP + phosphate + H(+) [RHEA:13501]
  hydrogencarbonate + acetyl-CoA + ATP = malonyl-CoA + ADP + phosphate + H(+) [RHEA:11308]

Pathway: malonyl-CoA biosynthesis (lipid metabolism) in Blastocystis sp. ATCC 50177/Nand II.
